A KEGG organism pathway
Organism: Salinimonas iocasae (Prokaryotes > Bacteria > other Gammaproteobacteria > Salinimonas)
Projected from a reference pathway through KEGG orthologs, so not all of it need apply to this organism.

Reactions
D-Ornithine <=> 5-Amino-2-oxopentanoic acid. D-Ornithine + 2-Oxo acid <=> 5-Amino-2-oxopentanoic acid + D-Amino acid (R02459, EC 2.6.1.21). Catalysed by D-alanine transaminase: FBQ74_09395.
D-Arginine <=> 5-Guanidino-2-oxopentanoate. D-Arginine + 2-Oxo acid <=> 5-Guanidino-2-oxopentanoate + D-Amino acid (R02924, EC 2.6.1.21). Catalysed by D-alanine transaminase: FBQ74_09395.
L-Alanine <=> D-Alanine (R00401, EC 5.1.1.1). Catalysed by alanine racemase: alr (FBQ74_15115).
D-Alanine <=> Pyruvate. D-Alanine + 2-Oxoglutarate <=> Pyruvate + D-Glutamate (R01148, EC 2.6.1.21). Catalysed by D-alanine transaminase: FBQ74_09395.
D-Alanine => D-Alanyl-D-alanine. ATP + 2 D-Alanine <=> ADP + Orthophosphate + D-Alanyl-D-alanine (R01150, EC 6.3.2.4). Catalysed by D-alanine-D-alanine ligase: FBQ74_04425.
D-Alanine <=> Pyruvate. D-Amino acid + Pyruvate <=> 2-Oxo acid + D-Alanine (R01344, EC 2.6.1.21). Catalysed by D-alanine transaminase: FBQ74_09395.
L-Aspartate <=> D-Aspartate (R00491, EC 5.1.1.13). Catalysed by aspartate racemase: FBQ74_13800.
D-Glutamine => D-Glutamate. D-Glutamine + H2O <=> D-Glutamate + Ammonia (R01579, EC 3.5.1.2). Catalysed by glutaminase: glsB (FBQ74_04870).
D-Glutamate => UDP-N-acetylmuramoyl-L-alanyl-D-glutamate. ATP + UDP-N-acetylmuramoyl-L-alanine + D-Glutamate <=> ADP + Orthophosphate + UDP-N-acetylmuramoyl-L-alanyl-D-glutamate (R02783, EC 6.3.2.9). Catalysed by UDP-N-acetylmuramoylalanine--D-glutamate ligase: murD (FBQ74_04405).
D-Glutamate => N-Acetyl-D-glutamate. D-Glutamate + Acetyl-CoA <=> N-Acetyl-D-glutamate + CoA (R13096, EC 2.3.1.-). Catalysed by D-glutamate N-acetyltransferase: FBQ74_14305.
N-Acetyl-D-glutamate <=> N-Acetyl-L-glutamate (R13097, EC 5.1.1.25). Catalysed by L-Ala-D/L-Glu epimerase / N-acetyl-D-glutamate racemase: FBQ74_14310.
D-Phenylalanine <=> Phenylpyruvate. D-Phenylalanine + 2-Oxoglutarate <=> Phenylpyruvate + D-Glutamate (R01582, EC 2.6.1.21). Catalysed by D-alanine transaminase: FBQ74_09395.
LL-2,6-Diaminoheptanedioate <=> meso-2,6-Diaminoheptanedioate (R02735, EC 5.1.1.7). Catalysed by diaminopimelate epimerase: dapF (FBQ74_00860).
meso-2,6-Diaminoheptanedioate => L-Lysine. meso-2,6-Diaminoheptanedioate <=> L-Lysine + CO2 (R00451, EC 4.1.1.20). Catalysed by diaminopimelate decarboxylase: lysA (FBQ74_00865).
D-Lysine => 6-Amino-2-oxohexanoate. D-Lysine + 2-Oxo acid <=> 6-Amino-2-oxohexanoate + D-Amino acid (R02851, EC 2.6.1.21). Catalysed by D-alanine transaminase: FBQ74_09395.

Compounds on the reference map, across all species
Pyruvate; L-Glutamate; 2-Oxoglutarate; Oxaloacetate; Glycine; L-Alanine; L-Lysine; L-Aspartate; L-Arginine; L-Glutamine; L-Serine; L-Methionine; L-Ornithine; L-Phenylalanine; Acetaldehyde; L-Cysteine; D-Alanine; Putrescine; L-Histidine; L-Proline; Phenylpyruvate; L-Threonine; D-Glutamate; D-Aspartate; 5-Aminopentanoate; 2,5-Dioxopentanoate; D-Ornithine; N-Acetyl-L-glutamate; LL-2,6-Diaminoheptanedioate; meso-2,6-Diaminoheptanedioate; UDP-N-acetylmuramoyl-L-alanyl-D-glutamate; D-Lysine; D-Serine; D-Proline; D-Arginine; D-Cysteine; D-Glutamine; D-Threonine; D-Methionine; D-Alanyl-D-alanine; 5-Amino-2-oxopentanoic acid; Hydroxyproline; 4-Methylthio-2-oxobutanoic acid; Bacitracin; Cadaverine; D-Lombricine; 5-Oxo-D-proline; D-Phenylalanine; N-Phospho-D-lombricine; 6-Amino-2-oxohexanoate; 2-Amino-4-oxopentanoic acid; cis-4-Hydroxy-D-proline; 1-Pyrroline-2-carboxylate; 5-Guanidino-2-oxopentanoate; 5-D-Glutamyl-D-glutamyl-peptide; (2R,4S)-2,4-Diaminopentanoate; O-D-Alanyl-poly(ribitol phosphate); 1-Pyrroline-4-hydroxy-2-carboxylate; D-Alanyl-alanyl-poly(glycerolphosphate); (2R,5S)-2,5-Diaminohexanoate; N-Acetyl-D-phenylalanine; 2-Amino-5-oxohexanoate; Linatine; 2-Oxo-4-hydroxy-5-aminovalerate; Pyrrole-2-carboxylate; D-Histidine; Staphylopine; (2S)-2-Amino-4-{[(1R)-1-carboxy-2-(1H-imidazol-4-yl)ethyl]amino}butanoate; N-Acetyl-D-glutamate

This pathway is D-Amino acid metabolism - Salinimonas iocasae.
KEGG pathway salk00470
Class: Metabolism > Metabolism of other amino acids

Related pathways
Glycolysis / Gluconeogenesis; Citrate cycle (TCA cycle); Alanine, aspartate and glutamate metabolism; Glycine, serine and threonine metabolism; Cysteine and methionine metabolism; Lysine biosynthesis; Lysine degradation; Arginine and proline metabolism; Histidine metabolism; Phenylalanine metabolism; Peptidoglycan biosynthesis; Pyruvate metabolism
